One subsystem of Gut microbiome atlas model msp_0550, a genome-scale metabolic model of unclassified Lachnospiraceae (metagenomic species pangenome msp_0550): 3 reactions.
The model file names no subsystems; reactions are grouped by the subsystem or pathway that their identifiers have in BiGG, VMH, KEGG or MetaCyc, so a group may be only a fragment of its pathway.

reaction | equation | compartment | EC | gene rule | PMID
L-Glutamate racemase | L-Glutamate <=> D-Glutamate | cytosol | 5.1.1.3 | - | -
UDP-N-acetylmuramoyl-L-alanine:D-glutamate ligase(ADP-forming) | ATP + D-Glutamate + UDP-N-acetylmuramoyl-L-alanine => ADP + Phosphate + H+ + UDP-N-acetylmuramoyl-L-alanyl-D-glutamate | cytosol | 6.3.2.9 | - | -
UDP-N-acetylmuramate:L-alanine ligase (ADP-forming) | ATP + L-Alanine + UDP-MurNAc => ADP + Phosphate + H+ + UDP-N-acetylmuramoyl-L-alanine | cytosol | 6.3.2.8 | - | -

Subsystem: D-Glutamine and D-glutamate metabolism